# Biosynthesis of various siderophores - Streptomyces lunaelactis
KEGG pathway slk00975
Organism: Streptomyces lunaelactis (Prokaryotes > Bacteria > Actinomycetota > Streptomyces)
Derived from the reference map by orthology, which does not show that the pathway is active here.
Class: Metabolism > Biosynthesis of other secondary metabolites

[Deferoxamine biosynthesis, lysine => deferoxamine E/B (module M01053, complete in this genome)]
(1) L-Lysine => Cadaverine. L-Lysine <=> Cadaverine + CO2 (R00462, EC 4.1.1.18). Catalysed by lysine decarboxylase: SLUN_14250.
(2) Cadaverine => N-Hydroxycadaverine. Cadaverine + FADH2 + Oxygen <=> N-Hydroxycadaverine + FAD + H2O (R13598, EC 1.14.13.-). Catalysed by putrescine/cadaverine/1,3-diaminopropane N-hydroxylase: SLUN_09760, SLUN_14255.
(3) N-Hydroxycadaverine => N1-Hydroxy-N1-succinylcadaverine. N-Hydroxycadaverine + Succinyl-CoA <=> N1-Hydroxy-N1-succinylcadaverine + CoA (R13599, EC 2.3.1.-). Catalysed by hydroxycadaverine acyltransferase: SLUN_14260.
(4) N1-Hydroxy-N1-succinylcadaverine => Desferrioxamine G1. 3 N1-Hydroxy-N1-succinylcadaverine + ATP <=> Desferrioxamine G1 + Diphosphate + AMP + H2O (R13601, EC 6.3.2.-). Catalysed by desferrioxamine E synthetase: SLUN_14265.
(5) Desferrioxamine G1 => Desferrioxamine E. Desferrioxamine G1 + ATP <=> Desferrioxamine E + Diphosphate + AMP (R13602, EC 2.3.1.-). Catalysed by desferrioxamine E synthetase: SLUN_14265.
(6) From the product of step 2: N-Hydroxycadaverine => N-Hydroxy-N-acetylcadaverine. N-Hydroxycadaverine + Acetyl-CoA <=> N-Hydroxy-N-acetylcadaverine + CoA (R13600). Catalysed by hydroxycadaverine acyltransferase: SLUN_14260.
(7) N-Hydroxy-N-acetylcadaverine + N1-Hydroxy-N1-succinylcadaverine => Deferoxamine. Reaction R13603. No gene is listed for this step.

[Further reactions]
- O-Phospho-L-serine => N-[(2S)-2-Amino-2-carboxyethyl]-L-glutamate. O-Phospho-L-serine + L-Glutamate <=> N-[(2S)-2-Amino-2-carboxyethyl]-L-glutamate + Orthophosphate (R11705, EC 2.5.1.140). Catalysed by N-(2-amino-2-carboxyethyl)-L-glutamate synthase: SLUN_13825.
- Links L-Aspartate 4-semialdehyde and L-2,4-Diaminobutanoate. L-Glutamate + L-Aspartate 4-semialdehyde <=> 2-Oxoglutarate + L-2,4-Diaminobutanoate (R06977, EC 2.6.1.76). Catalysed by diaminobutyrate-2-oxoglutarate transaminase: ectB (SLUN_09010).
- Links L-2,4-Diaminobutanoate and 1,3-Diaminopropane. L-2,4-Diaminobutanoate <=> 1,3-Diaminopropane + CO2 (R07650, EC 4.1.1.86). Catalysed by L-2,4-diaminobutyrate decarboxylase: SLUN_09765.

[Modules complete in this genome]
- Deferoxamine biosynthesis, lysine => deferoxamine E/B (M01053)
